Adenosylcobalamin biosynthesis in Halovenus aranensis

Class: Cofactor biosynthesis. Proteins placed by automatic annotation (unreviewed entries).

Sub-pathway: cob(II)yrinate a,c-diamide from sirohydrochlorin (anaerobic route)
Step 10 of 10: cobyrinate a,c-diamide synthase (glutamine-hydrolyzing) (EC 6.3.5.11). Genes: cbiA (SAMN05216226_101182, A0A1G8RZ73)
  cob(II)yrinate + 2 L-glutamine + 2 ATP + 2 H2O = cob(II)yrinate a,c diamide + 2 L-glutamate + 2 ADP + 2 phosphate + 2 H(+) [RHEA:26289]

Sub-pathway: adenosylcobalamin from cob(II)yrinate a,c-diamide
Step 7 of 7: adenosylcobinamide-GDP ribazoletransferase (EC 2.7.8.26). Genes: cobS (SAMN05216226_104138, A0A1G8UA70)
  alpha-ribazole + adenosylcob(III)inamide-GDP = adenosylcob(III)alamin + GMP + H(+) [RHEA:16049]
  alpha-ribazole 5'-phosphate + adenosylcob(III)inamide-GDP = adenosylcob(III)alamin 5'-phosphate + GMP + H(+) [RHEA:23560]

Not placed at a step:
Other members. Genes: SAMN05216226_104143 (A0A1G8UB24), cobD (SAMN05216226_104139, A0A1G8UC06), cobQ (SAMN05216226_104141, A0A1G8UC39)
